Clusters of the STRING functional association network
Organism: Aegilops tauschii
Each line gives the genes, then the name.

A0A452YV46 (Uncharacterized protein); A0A453IQI8 (Urb2 domain-containing protein); A0A453N6T9 (Uncharacterized protein); A0A453R1S1 (PPR_long domain-containing protein); A0A453S1S8 (Uncharacterized protein) -> Mixed, incl. VPS13, middle RBG modules, and Urb2/Npa2 family
A0A452Y3P2 (Thioredoxin domain-containing protein); A0A453AUP2 (Thioredoxin reductase); A0A453AYW9 (Thioredoxin domain-containing protein); A0A453BYE9 (Thioredoxin domain-containing protein); A0A453BZL9 (Thioredoxin domain-containing protein); A0A453D1X8 (Uncharacterized protein); A0A453EPD1 (Peroxiredoxin); A0A453GTA6 (Thioredoxin); A0A453PE09 (Thioredoxin reductase); A0A453RG64 (Thioredoxin reductase) -> Mixed, incl. Thioredoxin reductase, and Peroxiredoxin, C-terminal
A0A453BFE1 (Uncharacterized protein); A0A453DAR3 (Uncharacterized protein); A0A453MN06 (Uncharacterized protein); A0A453P5G3 (Uncharacterized protein); A0A453RMA3 (Uncharacterized protein) -> Mixed, incl. TPX2 central domain, and NTF2-like domain superfamily
A0A452Y3P2 (Thioredoxin domain-containing protein); A0A453AUP2 (Thioredoxin reductase); A0A453BYE9 (Thioredoxin domain-containing protein); A0A453PE09 (Thioredoxin reductase); A0A453RG64 (Thioredoxin reductase) -> Thioredoxin reductase, and Peroxiredoxin, C-terminal
A0A452XCA3 (Uncharacterized protein); A0A452YDS7 (Uncharacterized protein); A0A452ZCJ8 (Uncharacterized protein); A0A453A045 (Uncharacterized protein); A0A453APA5 (Uncharacterized protein); A0A453APC8 (Uncharacterized protein); A0A453B0T6 (Uncharacterized protein); A0A453B3A8 (Uncharacterized protein); A0A453BRJ7 (Uncharacterized protein); A0A453C2N1 (Uncharacterized protein); A0A453C2Q4 (Uncharacterized protein); A0A453C7N3 (Uncharacterized protein); A0A453C9C1 (Remorin_C domain-containing protein); A0A453CAI3 (Uncharacterized protein); A0A453CIN1 (Uncharacterized protein); A0A453CT53 (Uncharacterized protein); A0A453D1G0 (Cystatin domain-containing protein); A0A453D5F9 (Uncharacterized protein); A0A453DJ05 (Cystatin domain-containing protein); A0A453E1S3 (RAP domain-containing protein); A0A453E6K8 (F-box domain-containing protein); A0A453ENE9 (RING-type domain-containing protein); A0A453ENI5 (RING-type domain-containing protein); A0A453F3R4 (Uncharacterized protein); A0A453GB70 (Uncharacterized protein); A0A453GQT0 (CRM domain-containing protein); A0A453I985 (Uncharacterized protein); A0A453IJA8 (SANT domain-containing protein); A0A453IVR4 (Uncharacterized protein); A0A453JNT1 (J domain-containing protein); A0A453JRC8 (OVATE domain-containing protein); A0A453JRP2 (F-box domain-containing protein); A0A453JVF2 (Uncharacterized protein); A0A453KZ96 (F-box domain-containing protein); A0A453L0W8 (RING-type domain-containing protein); A0A453LQJ0 (PORR domain-containing protein); A0A453LRH4 (Uncharacterized protein); A0A453MC36 (Uncharacterized protein); A0A453N9N4 (Uncharacterized protein); A0A453NMN2 (Uncharacterized protein); A0A453P1N8 (Uncharacterized protein); A0A453P3Y7 (Uncharacterized protein); A0A453P8Y9 (S-acyltransferase); A0A453PPU2 (Uncharacterized protein); A0A453PUX8 (Uncharacterized protein); A0A453QGD2 (Uncharacterized protein); A0A453QZ04 (Uncharacterized protein); A0A453R2A1 (WRC domain-containing protein); A0A453R4N3 (Uncharacterized protein); A0A453RDU1 (CRM domain-containing protein); A0A453RLE9 (Uncharacterized protein); A0A453RT21 (Uncharacterized protein); A0A453SP66 (Uncharacterized protein) -> Mostly uncharacterized, incl. Escherichia coli YhbY is associated with pre-50S ribosomal subunits, which implies a function in ribosome assembly. GFP fused to a single-domain CRM protein from maize localises to the nucleolus, suggesting that an analogous activity may have been ..., and Male germ cell nucleus
A0A452XCA3 (Uncharacterized protein); A0A452YDS7 (Uncharacterized protein); A0A452ZCJ8 (Uncharacterized protein); A0A453A045 (Uncharacterized protein); A0A453APA5 (Uncharacterized protein); A0A453B0T6 (Uncharacterized protein); A0A453B3A8 (Uncharacterized protein); A0A453C9C1 (Remorin_C domain-containing protein); A0A453CAI3 (Uncharacterized protein); A0A453CIN1 (Uncharacterized protein); A0A453CT53 (Uncharacterized protein); A0A453D1G0 (Cystatin domain-containing protein); A0A453D5F9 (Uncharacterized protein); A0A453DJ05 (Cystatin domain-containing protein); A0A453E1S3 (RAP domain-containing protein); A0A453E6K8 (F-box domain-containing protein); A0A453ENE9 (RING-type domain-containing protein); A0A453ENI5 (RING-type domain-containing protein); A0A453F3R4 (Uncharacterized protein); A0A453GQT0 (CRM domain-containing protein); A0A453I985 (Uncharacterized protein); A0A453IJA8 (SANT domain-containing protein); A0A453JRC8 (OVATE domain-containing protein); A0A453JVF2 (Uncharacterized protein); A0A453KZ96 (F-box domain-containing protein); A0A453L0W8 (RING-type domain-containing protein); A0A453LQJ0 (PORR domain-containing protein); A0A453MC36 (Uncharacterized protein); A0A453N9N4 (Uncharacterized protein); A0A453P1N8 (Uncharacterized protein); A0A453P3Y7 (Uncharacterized protein); A0A453PUX8 (Uncharacterized protein); A0A453QZ04 (Uncharacterized protein); A0A453R2A1 (WRC domain-containing protein); A0A453R4N3 (Uncharacterized protein); A0A453RLE9 (Uncharacterized protein); A0A453RT21 (Uncharacterized protein); A0A453SP66 (Uncharacterized protein) -> Mostly uncharacterized, incl. WEB family, and Transcription factor IBH1-like
A0A452YDS7 (Uncharacterized protein); A0A452ZCJ8 (Uncharacterized protein); A0A453A045 (Uncharacterized protein); A0A453APA5 (Uncharacterized protein); A0A453B3A8 (Uncharacterized protein); A0A453C9C1 (Remorin_C domain-containing protein); A0A453CAI3 (Uncharacterized protein); A0A453CIN1 (Uncharacterized protein); A0A453CT53 (Uncharacterized protein); A0A453D1G0 (Cystatin domain-containing protein); A0A453D5F9 (Uncharacterized protein); A0A453DJ05 (Cystatin domain-containing protein); A0A453E1S3 (RAP domain-containing protein); A0A453ENE9 (RING-type domain-containing protein); A0A453ENI5 (RING-type domain-containing protein); A0A453F3R4 (Uncharacterized protein); A0A453I985 (Uncharacterized protein); A0A453JRC8 (OVATE domain-containing protein); A0A453LQJ0 (PORR domain-containing protein); A0A453P1N8 (Uncharacterized protein); A0A453P3Y7 (Uncharacterized protein); A0A453PUX8 (Uncharacterized protein); A0A453QZ04 (Uncharacterized protein); A0A453R2A1 (WRC domain-containing protein); A0A453RLE9 (Uncharacterized protein) -> Mostly uncharacterized, incl. WEB family, and Transcription factor IBH1-like
A0A452ZCJ8 (Uncharacterized protein); A0A453APA5 (Uncharacterized protein); A0A453B3A8 (Uncharacterized protein); A0A453C9C1 (Remorin_C domain-containing protein); A0A453CAI3 (Uncharacterized protein); A0A453CIN1 (Uncharacterized protein); A0A453CT53 (Uncharacterized protein); A0A453ENE9 (RING-type domain-containing protein); A0A453F3R4 (Uncharacterized protein); A0A453I985 (Uncharacterized protein); A0A453P1N8 (Uncharacterized protein); A0A453RLE9 (Uncharacterized protein) -> Mixed, incl. WEB family, and Protein of unknown function DUF1666
A0A452ZCJ8 (Uncharacterized protein); A0A453CIN1 (Uncharacterized protein); A0A453CT53 (Uncharacterized protein); A0A453F3R4 (Uncharacterized protein); A0A453I985 (Uncharacterized protein); A0A453P1N8 (Uncharacterized protein); A0A453RLE9 (Uncharacterized protein) -> Mixed, incl. Protein of unknown function DUF1666, and WEB family
A0A453APA5 (Uncharacterized protein); A0A453B3A8 (Uncharacterized protein); A0A453C9C1 (Remorin_C domain-containing protein); A0A453CAI3 (Uncharacterized protein); A0A453ENE9 (RING-type domain-containing protein) -> Mixed, incl. WEB family, and Remorin, C-terminal
A0A452YDS7 (Uncharacterized protein); A0A453A045 (Uncharacterized protein); A0A453D1G0 (Cystatin domain-containing protein); A0A453D5F9 (Uncharacterized protein); A0A453DJ05 (Cystatin domain-containing protein); A0A453E1S3 (RAP domain-containing protein); A0A453JRC8 (OVATE domain-containing protein); A0A453P3Y7 (Uncharacterized protein); A0A453PUX8 (Uncharacterized protein); A0A453R2A1 (WRC domain-containing protein) -> Mixed, incl. Transcription factor IBH1-like, and Cysteine-type endopeptidase inhibitor activity
A0A452YDS7 (Uncharacterized protein); A0A453DJ05 (Cystatin domain-containing protein); A0A453E1S3 (RAP domain-containing protein); A0A453JRC8 (OVATE domain-containing protein); A0A453R2A1 (WRC domain-containing protein) -> Mixed, incl. Chloroplast rRNA processing, and WRC
A0A453B0T6 (Uncharacterized protein); A0A453E6K8 (F-box domain-containing protein); A0A453IJA8 (SANT domain-containing protein); A0A453JVF2 (Uncharacterized protein); A0A453KZ96 (F-box domain-containing protein); A0A453MC36 (Uncharacterized protein); A0A453R4N3 (Uncharacterized protein) -> Mixed, incl. Protein of unknown function DUF760, and SANT domain
A0A453APC8 (Uncharacterized protein); A0A453BRJ7 (Uncharacterized protein); A0A453C2N1 (Uncharacterized protein); A0A453C2Q4 (Uncharacterized protein); A0A453C7N3 (Uncharacterized protein); A0A453GB70 (Uncharacterized protein); A0A453IVR4 (Uncharacterized protein); A0A453JNT1 (J domain-containing protein); A0A453JRP2 (F-box domain-containing protein); A0A453LRH4 (Uncharacterized protein); A0A453NMN2 (Uncharacterized protein); A0A453PPU2 (Uncharacterized protein); A0A453QGD2 (Uncharacterized protein); A0A453RDU1 (CRM domain-containing protein) -> Mixed, incl. Male germ cell nucleus, and Constitutive expression of pathogenesis-related genes 5
A0A453APC8 (Uncharacterized protein); A0A453JRP2 (F-box domain-containing protein); A0A453NMN2 (Uncharacterized protein); A0A453PPU2 (Uncharacterized protein); A0A453RDU1 (CRM domain-containing protein) -> Mixed, incl. Male germ cell nucleus, and Constitutive expression of pathogenesis-related genes 5
A0A453BRJ7 (Uncharacterized protein); A0A453C2N1 (Uncharacterized protein); A0A453C2Q4 (Uncharacterized protein); A0A453GB70 (Uncharacterized protein); A0A453IVR4 (Uncharacterized protein); A0A453LRH4 (Uncharacterized protein) -> Mixed, incl. Male germ cell nucleus, and Constitutive expression of pathogenesis-related genes 5
A0A452XX11 (PORR domain-containing protein); A0A453ALH4 (Uncharacterized protein); A0A453C5Q2 (Uncharacterized protein); A0A453CCK6 (PORR domain-containing protein); A0A453CYI7 (Uncharacterized protein); A0A453DZY2 (Uncharacterized protein); A0A453E0L1 (PMR5N domain-containing protein); A0A453F4K1 (Uncharacterized protein); A0A453FZI5 (Uncharacterized protein); A0A453G6V2 (Uncharacterized protein); A0A453H112 (Uncharacterized protein); A0A453H185 (Uncharacterized protein); A0A453HVN9 (Uncharacterized protein); A0A453ILF7 (Uncharacterized protein); A0A453IT03 (Uncharacterized protein); A0A453IXY9 (Uncharacterized protein); A0A453IYP0 (BHLH domain-containing protein); A0A453JBN9 (MSC domain-containing protein); A0A453JPP7 (NAC domain-containing protein); A0A453JXG9 (Uncharacterized protein); A0A453JZU6 (PMR5N domain-containing protein); A0A453KN95 (Uncharacterized protein); A0A453KSD7 (PMR5N domain-containing protein); A0A453KUV0 (Uncharacterized protein); A0A453KUV4 (Uncharacterized protein); A0A453M514 (Uncharacterized protein); A0A453MCM6 (J domain-containing protein); A0A453P353 (Uncharacterized protein); A0A453PC79 (LAGLIDADG_2 domain-containing protein); A0A453PFJ2 (BAG domain-containing protein); A0A453PR19 (PPR_long domain-containing protein); A0A453QHD1 (Uncharacterized protein); A0A453R0P4 (Uncharacterized protein); A0A453SRP5 (C2H2-type domain-containing protein); A0A453SRR7 (C2H2-type domain-containing protein) -> Mostly uncharacterized, incl. MCAfunc domain, and Group II intron splicing
A0A452XX11 (PORR domain-containing protein); A0A453C5Q2 (Uncharacterized protein); A0A453CCK6 (PORR domain-containing protein); A0A453E0L1 (PMR5N domain-containing protein); A0A453FZI5 (Uncharacterized protein); A0A453G6V2 (Uncharacterized protein); A0A453H112 (Uncharacterized protein); A0A453H185 (Uncharacterized protein); A0A453HVN9 (Uncharacterized protein); A0A453ILF7 (Uncharacterized protein); A0A453IT03 (Uncharacterized protein); A0A453JZU6 (PMR5N domain-containing protein); A0A453KN95 (Uncharacterized protein); A0A453KSD7 (PMR5N domain-containing protein); A0A453KUV0 (Uncharacterized protein); A0A453KUV4 (Uncharacterized protein); A0A453PC79 (LAGLIDADG_2 domain-containing protein); A0A453PR19 (PPR_long domain-containing protein); A0A453QHD1 (Uncharacterized protein) -> Mixed, incl. MCAfunc domain, and Group II intron splicing
A0A452XX11 (PORR domain-containing protein); A0A453C5Q2 (Uncharacterized protein); A0A453E0L1 (PMR5N domain-containing protein); A0A453FZI5 (Uncharacterized protein); A0A453G6V2 (Uncharacterized protein); A0A453HVN9 (Uncharacterized protein); A0A453ILF7 (Uncharacterized protein); A0A453IT03 (Uncharacterized protein); A0A453JZU6 (PMR5N domain-containing protein); A0A453KN95 (Uncharacterized protein); A0A453KSD7 (PMR5N domain-containing protein); A0A453KUV4 (Uncharacterized protein); A0A453PC79 (LAGLIDADG_2 domain-containing protein); A0A453QHD1 (Uncharacterized protein) -> Mixed, incl. MCAfunc domain, and CRS1 / YhbY (CRM) domain
A0A453FZI5 (Uncharacterized protein); A0A453G6V2 (Uncharacterized protein); A0A453ILF7 (Uncharacterized protein); A0A453KUV4 (Uncharacterized protein); A0A453QHD1 (Uncharacterized protein) -> Mixed, incl. Dormancy/auxin associated protein, and MCAfunc domain
A0A452XX11 (PORR domain-containing protein); A0A453C5Q2 (Uncharacterized protein); A0A453E0L1 (PMR5N domain-containing protein); A0A453IT03 (Uncharacterized protein); A0A453KN95 (Uncharacterized protein); A0A453PC79 (LAGLIDADG_2 domain-containing protein) -> Mixed, incl. CRS1 / YhbY (CRM) domain, and Munc13 homology 1
A0A453ALH4 (Uncharacterized protein); A0A453CYI7 (Uncharacterized protein); A0A453DZY2 (Uncharacterized protein); A0A453F4K1 (Uncharacterized protein); A0A453JBN9 (MSC domain-containing protein); A0A453JXG9 (Uncharacterized protein); A0A453MCM6 (J domain-containing protein); A0A453P353 (Uncharacterized protein); A0A453PFJ2 (BAG domain-containing protein); A0A453R0P4 (Uncharacterized protein); A0A453SRP5 (C2H2-type domain-containing protein); A0A453SRR7 (C2H2-type domain-containing protein) -> Mostly uncharacterized, incl. Cleavage inducing molecular chaperone, and BAG family molecular chaperone regulator 5/6/7/8
A0A453ALH4 (Uncharacterized protein); A0A453CYI7 (Uncharacterized protein); A0A453DZY2 (Uncharacterized protein); A0A453F4K1 (Uncharacterized protein); A0A453SRP5 (C2H2-type domain-containing protein); A0A453SRR7 (C2H2-type domain-containing protein) -> Mixed, incl. PADRE domain, and Zinc finger C2H2 superfamily
A0A452XFT1 (Uncharacterized protein); A0A452YA90 (F-box domain-containing protein); A0A453AMD1 (Uncharacterized protein); A0A453E0V9 (Uncharacterized protein); A0A453E6Q9 (Uncharacterized protein); A0A453FE99 (Uncharacterized protein); A0A453HFQ8 (GUN4 domain-containing protein); A0A453HZ63 (Uncharacterized protein); A0A453I165 (Uncharacterized protein); A0A453IP28 (Uncharacterized protein); A0A453IUD8 (Uncharacterized protein); A0A453J3B9 (Uncharacterized protein); A0A453K462 (Uncharacterized protein); A0A453KK43 (TPR_REGION domain-containing protein); A0A453N861 (TPR_REGION domain-containing protein); A0A453RT02 (DUF2470 domain-containing protein); A0A453S8H0 (Uncharacterized protein) -> Mixed, incl. Protein FLUORESCENT IN BLUE LIGHT, and Protein RETICULATA-related
A0A452XFT1 (Uncharacterized protein); A0A452YA90 (F-box domain-containing protein); A0A453AMD1 (Uncharacterized protein); A0A453E0V9 (Uncharacterized protein); A0A453E6Q9 (Uncharacterized protein); A0A453FE99 (Uncharacterized protein); A0A453HZ63 (Uncharacterized protein); A0A453I165 (Uncharacterized protein); A0A453IP28 (Uncharacterized protein); A0A453IUD8 (Uncharacterized protein); A0A453K462 (Uncharacterized protein); A0A453S8H0 (Uncharacterized protein) -> Mixed, incl. Protein RETICULATA-related, and Response to monoamine
A0A452XFT1 (Uncharacterized protein); A0A452YA90 (F-box domain-containing protein); A0A453I165 (Uncharacterized protein); A0A453IP28 (Uncharacterized protein); A0A453S8H0 (Uncharacterized protein) -> Mixed, incl. Starch grain, and Munc13 homology 1
A0A453HFQ8 (GUN4 domain-containing protein); A0A453J3B9 (Uncharacterized protein); A0A453KK43 (TPR_REGION domain-containing protein); A0A453N861 (TPR_REGION domain-containing protein); A0A453RT02 (DUF2470 domain-containing protein) -> Protein FLUORESCENT IN BLUE LIGHT, and Domain of unknown function DUF2470
A0A452YGX4 (Uncharacterized protein); A0A453DTA8 (C2H2-type domain-containing protein); A0A453DZK3 (Uncharacterized protein); A0A453FBV7 (Uncharacterized protein); A0A453FWW3 (Uncharacterized protein); A0A453G9R0 (Uncharacterized protein); A0A453HJU5 (Uncharacterized protein); A0A453IXG8 (PORR domain-containing protein); A0A453KUF7 (Uncharacterized protein); A0A453KUH0 (BRCT domain-containing protein); A0A453PRX1 (UDENN domain-containing protein) -> Mostly uncharacterized, incl. LAZY family, and cDENN domain
A0A452YGX4 (Uncharacterized protein); A0A453FBV7 (Uncharacterized protein); A0A453FWW3 (Uncharacterized protein); A0A453HJU5 (Uncharacterized protein); A0A453IXG8 (PORR domain-containing protein) -> Mixed, incl. Ribosomal protein L18, and PORR family
A0A452YT35 (Uncharacterized protein); A0A452YU04 (Exostosin domain-containing protein); A0A452ZLP2 (Malectin_like domain-containing protein); A0A453AIK6 (Uncharacterized protein); A0A453CUK5 (Uncharacterized protein); A0A453DGQ9 (Uncharacterized protein); A0A453FDK9 (Uncharacterized protein); A0A453GPT8 (Uncharacterized protein); A0A453H0J3 (Exostosin domain-containing protein); A0A453S3Y8 (TPT domain-containing protein) -> Mixed, incl. p53 and DNA damage-regulated protein 1, and GDP-mannose transmembrane transport
A0A452YT35 (Uncharacterized protein); A0A452ZLP2 (Malectin_like domain-containing protein); A0A453CUK5 (Uncharacterized protein); A0A453FDK9 (Uncharacterized protein); A0A453GPT8 (Uncharacterized protein) -> Mixed, incl. Stomatal movement, and NADH dehydrogenase complex assembly
A0A452YUZ5 (Intron_maturas2 domain-containing protein); A0A453CA01 (Uncharacterized protein); A0A453E6J5 (Uncharacterized protein); A0A453M033 (PORR domain-containing protein); A0A453PA24 (Uncharacterized protein); A0A453SII4 (Uncharacterized protein) -> Group II intron splicing, and Pentacotripeptide-repeat region of PRORP
A0A453DCG4 (F-box domain-containing protein); A0A453H2U5 (HECT domain-containing protein); A0A453H409 (Uncharacterized protein); A0A453HDY9 (Uncharacterized protein); A0A453I6M7 (Uncharacterized protein); A0A453PNI0 (Uncharacterized protein) -> Mixed, incl. Ubiquitin-protein ligase E3A/B/C-like, and Regulation of glucose mediated signaling pathway
A0A452Y4Z9 (RING-type domain-containing protein); A0A452YTT8 (Uncharacterized protein); A0A453D5C2 (Uncharacterized protein); A0A453E9C8 (RING-type domain-containing protein); A0A453FTB9 (Uncharacterized protein); A0A453GU03 (Uncharacterized protein); A0A453K3C7 (Uncharacterized protein); A0A453KTN3 (Uncharacterized protein); A0A453P800 (Uncharacterized protein); A0A453PT77 (Uncharacterized protein); A0A453Q7P8 (Uncharacterized protein); A0A453QCK6 (Uncharacterized protein); A0A453TD91 (Uncharacterized protein) -> Mixed, incl. Protein HEAT INTOLERANT 4, and S-adenosyl-L-methionine transport
A0A452YVH1 (PMSR domain-containing protein); A0A453A292 (TPR_REGION domain-containing protein); A0A453C820 (PMSR domain-containing protein); A0A453CFU6 (Thioredoxin domain-containing protein); A0A453F1X1 (TPR_REGION domain-containing protein); A0A453S8J3 (Peptide-methionine (R)-S-oxide reductase); A0A453TDD1 (Thioredoxin domain-containing protein) -> Mixed, incl. Peptide methionine sulfoxide reductase, and TPR repeat-containing thioredoxin TTL1-4
A0A453E9C8 (RING-type domain-containing protein); A0A453KTN3 (Uncharacterized protein); A0A453P800 (Uncharacterized protein); A0A453Q7P8 (Uncharacterized protein); A0A453QCK6 (Uncharacterized protein) -> Mixed, incl. Lunapark family, and S-adenosyl-L-methionine transport
A0A452YTT8 (Uncharacterized protein); A0A453D5C2 (Uncharacterized protein); A0A453FTB9 (Uncharacterized protein); A0A453K3C7 (Uncharacterized protein); A0A453PT77 (Uncharacterized protein); A0A453TD91 (Uncharacterized protein) -> Protein HEAT INTOLERANT 4, and WD40/YVTN repeat-like-containing domain superfamily
A0A452YCZ6 (Uncharacterized protein); A0A452ZCG6 (DYW_deaminase domain-containing protein); A0A453CWN1 (Uncharacterized protein); A0A453E1T0 (Uncharacterized protein); A0A453E270 (Uncharacterized protein); A0A453FA50 (Uncharacterized protein); A0A453G428 (Protein RFT1 homolog); A0A453GC27 (Uncharacterized protein); A0A453H981 (DBR1 domain-containing protein); A0A453H9I6 (Uncharacterized protein); A0A453HQ33 (Uncharacterized protein); A0A453ITQ0 (PPR_long domain-containing protein); A0A453JQ28 (SAM-dependent MTase DRM-type domain-containing protein); A0A453KPY1 (Uncharacterized protein); A0A453L9D1 (DUF4210 domain-containing protein); A0A453P0I1 (F-box domain-containing protein); A0A453P7V7 (Uncharacterized protein); A0A453PE74 (Uncharacterized protein); A0A453PM27 (Uncharacterized protein); A0A453PV26 (Protein RFT1 homolog); A0A453PXA6 (RING-type domain-containing protein); A0A453QED8 (DUF3444 domain-containing protein); A0A453R4E8 (Uncharacterized protein) -> Mostly uncharacterized, incl. Rft protein, and RNA lariat debranching enzyme activity
A0A452YCZ6 (Uncharacterized protein); A0A452ZCG6 (DYW_deaminase domain-containing protein); A0A453E1T0 (Uncharacterized protein); A0A453E270 (Uncharacterized protein); A0A453FA50 (Uncharacterized protein); A0A453ITQ0 (PPR_long domain-containing protein); A0A453JQ28 (SAM-dependent MTase DRM-type domain-containing protein); A0A453P0I1 (F-box domain-containing protein); A0A453P7V7 (Uncharacterized protein); A0A453PE74 (Uncharacterized protein); A0A453PM27 (Uncharacterized protein); A0A453PXA6 (RING-type domain-containing protein); A0A453QED8 (DUF3444 domain-containing protein) -> Mostly uncharacterized, incl. LMBR1-like membrane protein, and Pentatricopeptide repeat-containing protein PPR5-like
A0A452YCZ6 (Uncharacterized protein); A0A453E1T0 (Uncharacterized protein); A0A453JQ28 (SAM-dependent MTase DRM-type domain-containing protein); A0A453PM27 (Uncharacterized protein); A0A453QED8 (DUF3444 domain-containing protein) -> Mixed, incl. LMBR1-like membrane protein, and SAM-dependent methyltransferase DRM
